A KEGG organism pathway
Organism: Humibacter ginsenosidimutans (Prokaryotes > Bacteria > Actinomycetota > Humibacter)
Derived from the reference map by orthology, which does not show that the pathway is active here.
Only part of this genome's gene assignments is listed here.

Reactions:
  Dolichyl phosphate D-mannose + [Protein]-L-serine <=> Dolichyl phosphate + G13027 (R07620, EC 2.4.1.109). Catalysed by dolichyl-phosphate-mannose-protein mannosyltransferase: FPZ11_06930.

This pathway is Other types of O-glycan biosynthesis - Humibacter ginsenosidimutans.
KEGG pathway huw00514
Class: Metabolism > Glycan biosynthesis and metabolism

O-linked glycosylation is the attachment of monosaccharides to the hydroxyl groups of amino acids, mostly serine and threonine, and is found in eukaryotes, archaea and bacteria. O-glycans exhibit diverse types of modifications where the innermost monosaccharide is N-acetylgalactosamine (map00512), mannose in mammals (map00515), and others (this map) including N-acetylglucosamine, fucose, glucose, galactose, mannose in yeast and arabinose in plants.
